One subsystem of 293424.5 (emmamglass/bacterialvaginosis_interactions), a genome-scale metabolic model of uncultured Gardnerella sp.: 23 reactions and 19 genes.
The model file names no subsystems; reactions are grouped by the subsystem or pathway that their identifiers have in BiGG, VMH, KEGG or MetaCyc, so a group may be only a fragment of its pathway.
Identifiers like psyt:DSAG12_03462 are KEGG genes, often of other species, which seem to stand in for this genome's matching genes.

- Deoxyuridine + Phosphate <=> Uracil + deoxyribose-1-phosphate in the cytosol. deoxyuridine:orthophosphate 2-deoxy-D-ribosyltransferase (EC 2.4.2.1, 2.4.2.23, 2.4.2.3), encoded by psyt:DSAG12_03462.
- Uridine + Phosphate <=> Uracil + Ribose 1-phosphate in the cytosol. Uridine:Phosphate Alpha-D-Ribosyltransferase (EC 2.4.2.2, 2.4.2.3), encoded by psyt:DSAG12_03462.
- Uracil + PRPP => PPi + H+ + UMP in the cytosol. UMP diphosphorylase (EC 2.4.2.9), encoded by gvg:HMPREF0421_20089.
- UppppU + H2O => UTP + UMP + H+ in the cytosol. P1,P4-Bis(5'-Uridyl)-Tetraphosphate Uridylohydrolase (EC 3.6.1.17), encoded by pas:Pars_2202 or tth:TT_C1859.
- H2O + ATP + L-Glutamine + UTP => ADP + Phosphate + L-Glutamate + CTP + 2 H+ in the cytosol. CTP synthase (EC 6.3.4.2), encoded by gvg:HMPREF0421_21084.
- H2O + CTP + H+ <=> NH3 + UTP in the cytosol. CTP aminohydrolase (EC 3.5.4.13), encoded by gva:HMPREF0424_1348.
- ATP + NH3 + UTP => ADP + Phosphate + CTP + 2 H+ in the cytosol. Utp:Ammonia Ligase (Adp-Forming) (EC 6.3.4.2), encoded by gvg:HMPREF0421_21084.
- ATP + CDP <=> ADP + CTP in the cytosol. Atp:Cdp Phosphotransferase (EC 2.7.4.6), no gene assigned.
- ATP + UDP <=> UTP + ADP in the cytosol. Atp:Udp Phosphotransferase (EC 2.7.4.6), no gene assigned.
- Pseudouridine + ATP <=> Pseudouridine 5'-phosphate + ADP + H+ in the cytosol. ATP:pseudouridine 5'-phosphotransferase (EC 2.7.1.83), encoded by gva:HMPREF0424_0317.
- S-Dihydroorotate + Chinone <=> Orotate + Quinol in the cytosol. (S)-dihydroorotate:quinone oxidoreductase (EC 1.3.5.2), encoded by gva:HMPREF0424_0305.
- Orotidylic acid + PPi + H+ <=> PRPP + Orotate in the cytosol. OPRT (EC 2.4.2.10), encoded by bla:BLA_0674.
- H2O + 2 ATP + L-Glutamine + H2CO3 => Carbamoylphosphate + 2 ADP + Phosphate + L-Glutamate + 2 H+ in the cytosol. CARBPSYN-RXN (EC 6.3.5.5), encoded by haxi:HAALTHF_04080n.
- dCTP + H2O + H+ <=> NH3 + dUTP in the cytosol. Dctp Deaminase (EC 3.5.4.13), encoded by gva:HMPREF0424_1348.
- dUTP + H2O => dUMP + PPi + 2 H+ in the cytosol. Dutp Pyrophosphatase (EC 3.6.1.19, 3.6.1.23), encoded by gva:HMPREF0424_0703 or cst:CLOST_0588 or gva:HMPREF0424_0340.
- ATP + H+ + dUMP <=> ADP + dUDP in the cytosol. ATP:dUMP phosphotransferase (EC 2.7.4.4, 2.7.4.9), encoded by gva:HMPREF0424_1272.
- UDP + trdrd <=> dUDP + trdox + H2O in the cytosol. 2'-Deoxyuridine 5'-diphosphate:oxidized-thioredoxin (EC 1.17.4.1), encoded by gvg:HMPREF0421_21333 or gvh:HMPREF9231_0189.
- ATP + dUDP <=> ADP + dUTP in the cytosol. Atp:Dudp Phosphotransferase (EC 2.7.4.6), no gene assigned.
- CDP + trdrd <=> dCDP + H2O + trdox in the cytosol. 2'-Deoxycytidine diphosphate:oxidized-thioredoxin 2'-oxidoreductase (EC 1.17.4.1), encoded by gvg:HMPREF0421_21333 or gvh:HMPREF9231_0189.
- NADPH + H+ + trdox <=> NADP + trdrd in the cytosol. Thioredoxin Reductase (Nadph) (EC 1.6.4.5, 1.8.1.9), encoded by mcb:Mycch_2458 or gvg:HMPREF0421_20118 or tmar:MARIT_0467.
- 5-10-Methylenetetrahydrofolate + dUMP + FADH2 <=> FAD + Tetrahydrofolate + dTMP in the cytosol. 5,10-Methylenetetrahydrofolate,Nadph:Dump C-Methyltransferase (EC 2.1.1.148), no gene assigned.
- dTMP + ATP + H+ <=> dTDP + ADP in the cytosol. Thymidylate Kinase (EC 2.7.4.12, 2.7.4.13, 2.7.4.9), encoded by gva:HMPREF0424_1272.
- ATP + dTDP <=> TTP + ADP in the cytosol. Atp:Dtdp Phosphotransferase (EC 2.7.4.6), no gene assigned.

Subsystem: Pyrimidine metabolism